EMBL GEMs Legionella israelensis Bercovier 4: genome-scale metabolic model of Legionella israelensis Bercovier 4
Built automatically with CarveMe from the RefSeq genome (Machado et al. 2018, PMID 30192979).

The model has 1379 reactions, 1037 metabolites and 563 genes. Metabolites by compartment: cytosol 736, periplasm 176, extracellular space 125.
The model file names no subsystems; reactions are grouped by the subsystem or pathway that their identifiers have in BiGG, VMH, KEGG or MetaCyc, so a group may be only a fragment of its pathway.

Subsystems (reactions, genes):
- Glycerophospholipid metabolism: 127, 15
- Exchange and demand reactions: 124, 0
- Cell Envelope Biosynthesis: 115, 37
- Cofactor and Prosthetic Group Biosynthesis: 104, 84
- Transport, Inner Membrane: 95, 30
- Nucleotide Salvage Pathway: 86, 49
- Transport, Outer Membrane Porin: 61, 1
- Membrane Lipid Metabolism: 56, 26
- Transport: 47, 36
- Alternate Carbon Metabolism: 38, 32
- Arginine and proline metabolism: 28, 21
- Transport, extracellular: 27, 21
- Murein Recycling: 25, 15
- PHAs Metabolism: 24, 2
- Purine and Pyrimidine Biosynthesis: 24, 22
- Inorganic Ion Transport and Metabolism: 23, 18
- Transport, Outer Membrane: 20, 6
- Tyrosine, Tryptophan, and Phenylalanine Metabolism: 19, 22
- Oxidative Phosphorylation: 19, 27
- Lysine metabolism: 16, 7
- Reactions with no subsystem: 15, 8
- Lipopolysaccharide Biosynthesis / Recycling: 15, 15
- Histidine metabolism: 14, 14
- Valine, leucine, and isoleucine metabolism: 13, 8
- Citric Acid Cycle: 11, 15
- Murein Biosynthesis: 11, 6
- Threonine and Lysine Metabolism: 10, 9
- Glycolysis / Gluconeogenesis: 10, 14
- Cysteine Metabolism: 9, 15
- Methionine Metabolism: 9, 5
- Pentose phosphate pathway: 9, 9
- Folate Metabolism: 8, 6
- Glycine and Serine Metabolism: 8, 6
- Nitrogen metabolism: 7, 5
- Amino acids and related molecules: 7, 4
- Aromatic Compounds Degradation, B Ketoadipate pathway: 6, 1
- Lipids: 6, 3
- Alanine and Aspartate Metabolism: 6, 6
- Sterol Biosynthesis: 6, 2
- Carbohydrates and related molecules: 5, 4
- Valine, leucine and isoleucine degradation: 5, 3
- Glutamate metabolism: 5, 6
- Tyrosine metabolism: 4, 3
- Pyruvate metabolism: 4, 7
- TCA cycle: 4, 3
- Aromatic Compound degradation: 4, 0
- Anaplerotic Reactions: 4, 4
- NAD Metabolism: 4, 2
- Butanoate metabolism: 3, 3
- Lysine biosynthesis: 3, 2
- Pyrimidine metabolism: 3, 3
- Fatty Acid Metabolism: 3, 0
- Folate biosynthesis: 3, 2
- Putative Transporters: 3, 3
- Glycine, serine, alanine, and threonine metabolism: 3, 3
- Methylglyoxal Metabolism: 3, 2
- Fatty Acid Degradation: 2, 2
- Vitamins and Cofactor Biosynthesis: 2, 2
- Propanoate metabolism: 2, 2
- Amino Acid Metabolism: 2, 2
- Nucleotides: 2, 1
- cyanophycin metabolism: 2, 2
- Riboflavin metabolism: 2, 3
- Polyprenyl Metabolism: 2, 1
- Fructose and mannose metabolism: 2, 1
- Glyoxylate and dicarboxylate metabolism: 2, 2
- Channel-type facilitator: 2, 6
- Biomass and maintenance functions: 2, 3
- Gluconeogenesis: 2, 2
- Benzoate degradation: 1, 1
- Aminosugars metabolism: 1, 0
- IMP Biosynthesis: 1, 2
- Stickland Reaction: 1, 1
- Redox Metabolism: 1, 1
- Purine metabolism: 1, 0
- beta-Alanine metabolism: 1, 0
- Tetrahydrobiopterin: 1, 0
- Fatty acid activation: 1, 1
- Respiratory chain: 1, 2
- Central Metabolism: 1, 1
- Galactose metabolism: 1, 0
- Glycerolipid metabolism: 1, 1
- Calvin cycle/Pentose phosphate pathway: 1, 0
- Terpenoid backbone biosynthesis: 1, 1
- Citrate cycle (TCA cycle): 1, 1
- Nucleotide Metabolism: 1, 1
- Inositol phosphate metabolism: 1, 0
- 1 2 Propanediol Catabolism: 1, 1
- Inositol Metabolism: 1, 1
- Starch and sucrose metabolism: 1, 1
- Nicotinate and nicotinamide metabolism: 1, 1
- Other: 1, 0
- Nitrite metabolism: 1, 1
- Homogentisate Pathway: 1, 1
- Respiration: 1, 1
- Nucleotides and nucleic acids: 1, 1
- Vitamin B6 metabolism: 1, 1
- Pyridoxine Metabolism: 1, 1
- Cofactor and Prosthetic Group Metabolism: 1, 3
- ATP-driven transport: 1, 0
- Aromatic Compounds Degradation, Toluene Pathway: 1, 0

Biomass reaction Biomass reaction: 0.000215957 10-Formyltetrahydrofolate + 0.497466 L-Alanine + 0.000215957 S-Adenosyl-L-methionine + 0.286451 L-Arginine + 0.233442 L-Asparagine + 0.233442 L-Aspartate + 52.4155 ATP + 0.00504062 Calcium + 0.00504062 Chloride + 0.000557809 Coenzyme A + 9.68419e-05 Co2+ + 0.129292 CTP + 0.000686609 Cu2+ + 0.0886878 L-Cysteine + 0.0253397 DATP + 0.0261638 DCTP + 0.0261638 DGTP + 0.0253397 DTTP + 0.000215957 Flavin adenine dinucleotide oxidized + 0.00650293 Fe2+ + 0.00756142 Fe3+ + 0.254849 L-Glutamine + 0.254849 L-Glutamate + 0.59329 Glycine + 0.208303 GTP + 47.0666 H2O + 0.0917461 L-Histidine + 0.281354 L-Isoleucine + 0.189029 Potassium + 0.436303 L-Leucine + 0.332324 L-Lysine + 0.148832 L-Methionine + 0.00840103 Magnesium + 0.000215957 5,10-Methylenetetrahydrofolate + 0.000669178 Mn2+ + 9.68419e-05 Menaquinol 8 + 0.00177318 Nicotinamide adenine dinucleotide + 0.000432883 Nicotinamide adenine dinucleotide phosphate + 0.179414 L-Phenylalanine + 0.214074 L-Proline + 0.000215957 Pyridoxal 5'-phosphate + 0.000215957 Riboflavin + 0.208977 L-Serine + 0.004201 Sulfate + 0.000215957 5,6,7,8-Tetrahydrofolate + 0.000215957 Thiamine diphosphate + 0.245675 L-Threonine + 0.0550478 L-Tryptophan + 0.133541 L-Tyrosine + 0.0968419 Undecaprenyl-diphospho-N-acetylmuramoyl-(N-acetylglucosamine)-L-ala-D-glu-meso-2,6-diaminopimeloyl-D-ala-D-ala + 0.139553 UTP + 0.409798 L-Valine + 0.000330231 Zinc => 52.2462 ADP + 52.2462 H+ + 52.242 Phosphate + 0.749462 Diphosphate